MapMan bin: Protein translocation > nucleus > nucleocytoplasmic transport > nuclear transport receptor activities
Species: Arabidopsis thaliana
Database: MapMan bin assignment (MapMan store resource 532)
Identifier: 23.5.2.1
Parent bin: Protein translocation > nucleus > nucleocytoplasmic transport
Child terms with annotated genes: Protein translocation > nucleus > nucleocytoplasmic transport > nuclear transport receptor activities > import karyopherin (IMB1) (3); Protein translocation > nucleus > nucleocytoplasmic transport > nuclear transport receptor activities > transport karyopherin (XPO4) (1); Protein translocation > nucleus > nucleocytoplasmic transport > nuclear transport receptor activities > transport karyopherin (XPO5) (1); Protein translocation > nucleus > nucleocytoplasmic transport > nuclear transport receptor activities > export karyopherin (XPO7) (1); Protein translocation > nucleus > nucleocytoplasmic transport > nuclear transport receptor activities > transport karyopherin (MOS14) (1); Protein translocation > nucleus > nucleocytoplasmic transport > nuclear transport receptor activities > transport karyopherin (TNPO3) (1); Protein translocation > nucleus > nucleocytoplasmic transport > nuclear transport receptor activities > transport karyopherin (PLANTKAP) (1); Protein translocation > nucleus > nucleocytoplasmic transport > nuclear transport receptor activities > import karyopherin (IMB2) (2); Protein translocation > nucleus > nucleocytoplasmic transport > nuclear transport receptor activities > import karyopherin (IMB3) (1); Protein translocation > nucleus > nucleocytoplasmic transport > nuclear transport receptor activities > import karyopherin (IMB4) (1); Protein translocation > nucleus > nucleocytoplasmic transport > nuclear transport receptor activities > import karyopherin (IMB5) (1); Protein translocation > nucleus > nucleocytoplasmic transport > nuclear transport receptor activities > import karyopherin (KA120) (1); Protein translocation > nucleus > nucleocytoplasmic transport > nuclear transport receptor activities > export karyopherin (XPO1) (2); Protein translocation > nucleus > nucleocytoplasmic transport > nuclear transport receptor activities > export karyopherin (XPO2) (1); Protein translocation > nucleus > nucleocytoplasmic transport > nuclear transport receptor activities > export karyopherin (XPO3/XPOT) (1)

Protein translocation > nucleus > nucleocytoplasmic transport > nuclear transport receptor activities > import karyopherin (IMB1) (3):
AT3G08943, AT3G08947, AT5G53480

Protein translocation > nucleus > nucleocytoplasmic transport > nuclear transport receptor activities > transport karyopherin (XPO4) (1):
- AT3G04490 (exportin-4 protein)

Protein translocation > nucleus > nucleocytoplasmic transport > nuclear transport receptor activities > transport karyopherin (XPO5) (1):
HST

Protein translocation > nucleus > nucleocytoplasmic transport > nuclear transport receptor activities > export karyopherin (XPO7) (1):
- AT5G06120 (ARM repeat superfamily protein)

Protein translocation > nucleus > nucleocytoplasmic transport > nuclear transport receptor activities > transport karyopherin (MOS14) (1):
MOS14

Protein translocation > nucleus > nucleocytoplasmic transport > nuclear transport receptor activities > transport karyopherin (TNPO3) (1):
AT1G12930

Protein translocation > nucleus > nucleocytoplasmic transport > nuclear transport receptor activities > transport karyopherin (PLANTKAP) (1):
- AT3G17340 (ARM repeat superfamily protein)

Protein translocation > nucleus > nucleocytoplasmic transport > nuclear transport receptor activities > import karyopherin (IMB2) (2):
- TRN1
- AT2G16960 (ARM repeat superfamily protein)

Protein translocation > nucleus > nucleocytoplasmic transport > nuclear transport receptor activities > import karyopherin (IMB3) (1):
emb2734

Protein translocation > nucleus > nucleocytoplasmic transport > nuclear transport receptor activities > import karyopherin (IMB4) (1):
AT4G27640

Protein translocation > nucleus > nucleocytoplasmic transport > nuclear transport receptor activities > import karyopherin (IMB5) (1):
- AT1G26170 (ARM repeat superfamily protein)

Protein translocation > nucleus > nucleocytoplasmic transport > nuclear transport receptor activities > import karyopherin (KA120) (1):
- AT3G08960 (ARM repeat superfamily protein)

Protein translocation > nucleus > nucleocytoplasmic transport > nuclear transport receptor activities > export karyopherin (XPO1) (2):
XPO1B XPO1A

Protein translocation > nucleus > nucleocytoplasmic transport > nuclear transport receptor activities > export karyopherin (XPO2) (1):
- AT2G46520 (cellular apoptosis susceptibility protein, putative / importin-alpha re-exporter)

Protein translocation > nucleus > nucleocytoplasmic transport > nuclear transport receptor activities > export karyopherin (XPO3/XPOT) (1):
- PSD (ARM repeat superfamily protein)
